MapMan bin: Cell division > cell cycle organisation > metaphase to anaphase transition > Anaphase-Promoting Complex/Cyclosome (APC/C)-dependent ubiquitination > APC/C E3 ubiquitin ligase complex > platform subcomplex
Species: Solanum tuberosum
Database: MapMan bin assignment (Mercator4 v7, UniTato)
Identifier: 12.2.4.1.1.1
Parent bin: Cell division > cell cycle organisation > metaphase to anaphase transition > Anaphase-Promoting Complex/Cyclosome (APC/C)-dependent ubiquitination > APC/C E3 ubiquitin ligase complex
Child terms with annotated genes: Cell division > cell cycle organisation > metaphase to anaphase transition > Anaphase-Promoting Complex/Cyclosome (APC/C)-dependent ubiquitination > APC/C E3 ubiquitin ligase complex > platform subcomplex > component *(APC1) (1); Cell division > cell cycle organisation > metaphase to anaphase transition > Anaphase-Promoting Complex/Cyclosome (APC/C)-dependent ubiquitination > APC/C E3 ubiquitin ligase complex > platform subcomplex > component *(APC4) (1); Cell division > cell cycle organisation > metaphase to anaphase transition > Anaphase-Promoting Complex/Cyclosome (APC/C)-dependent ubiquitination > APC/C E3 ubiquitin ligase complex > platform subcomplex > component *(APC5) (1)

Cell division > cell cycle organisation > metaphase to anaphase transition > Anaphase-Promoting Complex/Cyclosome (APC/C)-dependent ubiquitination > APC/C E3 ubiquitin ligase complex > platform subcomplex > component *(APC1) (1):
Soltu.DM.06G012130

Cell division > cell cycle organisation > metaphase to anaphase transition > Anaphase-Promoting Complex/Cyclosome (APC/C)-dependent ubiquitination > APC/C E3 ubiquitin ligase complex > platform subcomplex > component *(APC4) (1):
Soltu.DM.02G018540

Cell division > cell cycle organisation > metaphase to anaphase transition > Anaphase-Promoting Complex/Cyclosome (APC/C)-dependent ubiquitination > APC/C E3 ubiquitin ligase complex > platform subcomplex > component *(APC5) (1):
- Soltu.DM.08G015730
